Organism: Caenorhabditis latens. Proteins placed by automatic annotation (unreviewed entries).

Sub-pathway: phosphatidylglycerol from CDP-diacylglycerol
Step 1 of 2: CDP-diacylglycerol--glycerol-3-phosphate 1-phosphatidyltransferase (EC 2.7.8.5). Genes: FL83_24549 (A0A260YYH8), FL83_18566 (A0A261AUP2)
  a CDP-1,2-diacyl-sn-glycerol + sn-glycerol 3-phosphate = a 1,2-diacyl-sn-glycero-3-phospho-(1'-sn-glycero-3'-phosphate) + CMP + H(+) [RHEA:12593]

Pathway: phosphatidylglycerol biosynthesis (phospholipid metabolism) in Caenorhabditis latens.
